A KEGG organism pathway
Organism: Bubalus bubalis (water buffalo) (Eukaryotes > Animals > Mammals > Artiodactyla)
Derived from the reference map by orthology, which does not show that the pathway is active here.

[Reaction sequence 1]
(1) Palmitoyl-CoA => trans-Hexadec-2-enoyl-CoA. Palmitoyl-CoA + FAD <=> trans-Hexadec-2-enoyl-CoA + FADH2 (R01279, EC 1.3.3.6, 1.3.8.7, 1.3.8.8, 1.3.8.9). Catalysed by acyl-CoA oxidase: ACOX1 (102403281), ACOX3 (102416647); acyl-CoA dehydrogenase: ACADM (102408428), 123465897; long-chain-acyl-CoA dehydrogenase: ACADL (102409588); very long chain acyl-CoA dehydrogenase: ACADVL (102405745).
(2) trans-Hexadec-2-enoyl-CoA <=> (S)-3-Hydroxyhexadecanoyl-CoA. (S)-3-Hydroxyhexadecanoyl-CoA <=> trans-Hexadec-2-enoyl-CoA + H2O (R04738, EC 4.2.1.17). Catalysed by enoyl-CoA hydratase: ECHS1 (123465302); enoyl-CoA hydratase / 3-hydroxyacyl-CoA dehydrogenase / 3,2-trans-enoyl-CoA isomerase: EHHADH (102404255); enoyl-CoA hydratase / long-chain 3-hydroxyacyl-CoA dehydrogenase: HADHA (102398211).
(3) (S)-3-Hydroxyhexadecanoyl-CoA <=> 3-Oxopalmitoyl-CoA. (S)-3-Hydroxyhexadecanoyl-CoA + NAD+ <=> 3-Oxopalmitoyl-CoA + NADH + H+ (R04737, EC 1.1.1.211, 1.1.1.35). Catalysed by 3-hydroxyacyl-CoA dehydrogenase: HADH (102410510); enoyl-CoA hydratase / 3-hydroxyacyl-CoA dehydrogenase / 3,2-trans-enoyl-CoA isomerase: EHHADH; enoyl-CoA hydratase / long-chain 3-hydroxyacyl-CoA dehydrogenase: HADHA.
(4) 3-Oxopalmitoyl-CoA <=> Tetradecanoyl-CoA + Acetyl-CoA. Tetradecanoyl-CoA + Acetyl-CoA <=> CoA + 3-Oxopalmitoyl-CoA (R03991, EC 2.3.1.16). Catalysed by acetyl-CoA acyltransferase 2: ACAA2 (102391006); acetyl-CoA acyltransferase: HADHB (102397671); acetyl-CoA acyltransferase 1: ACAA1 (102396359).
(5) Tetradecanoyl-CoA => trans-Tetradec-2-enoyl-CoA. Tetradecanoyl-CoA + FAD <=> trans-Tetradec-2-enoyl-CoA + FADH2 (R03990, EC 1.3.3.6, 1.3.8.7, 1.3.8.8, 1.3.8.9). Catalysed by acyl-CoA oxidase: ACOX1, ACOX3; acyl-CoA dehydrogenase: ACADM, 123465897; long-chain-acyl-CoA dehydrogenase: ACADL; very long chain acyl-CoA dehydrogenase: ACADVL.
(6) trans-Tetradec-2-enoyl-CoA <=> (S)-3-Hydroxytetradecanoyl-CoA. (S)-3-Hydroxytetradecanoyl-CoA <=> trans-Tetradec-2-enoyl-CoA + H2O (R04740, EC 4.2.1.17). Catalysed by enoyl-CoA hydratase: ECHS1; enoyl-CoA hydratase / 3-hydroxyacyl-CoA dehydrogenase / 3,2-trans-enoyl-CoA isomerase: EHHADH; enoyl-CoA hydratase / long-chain 3-hydroxyacyl-CoA dehydrogenase: HADHA.
(7) (S)-3-Hydroxytetradecanoyl-CoA <=> 3-Oxotetradecanoyl-CoA. (S)-3-Hydroxytetradecanoyl-CoA + NAD+ <=> 3-Oxotetradecanoyl-CoA + NADH (R04739, EC 1.1.1.211, 1.1.1.35). Catalysed by 3-hydroxyacyl-CoA dehydrogenase: HADH; enoyl-CoA hydratase / 3-hydroxyacyl-CoA dehydrogenase / 3,2-trans-enoyl-CoA isomerase: EHHADH; enoyl-CoA hydratase / long-chain 3-hydroxyacyl-CoA dehydrogenase: HADHA.
(8) 3-Oxotetradecanoyl-CoA <=> Lauroyl-CoA + Acetyl-CoA. Lauroyl-CoA + Acetyl-CoA <=> CoA + 3-Oxotetradecanoyl-CoA (R03858, EC 2.3.1.16). Catalysed by acetyl-CoA acyltransferase 2: ACAA2; acetyl-CoA acyltransferase: HADHB; acetyl-CoA acyltransferase 1: ACAA1.
(9) Lauroyl-CoA => 2-trans-Dodecenoyl-CoA. Lauroyl-CoA + FAD <=> 2-trans-Dodecenoyl-CoA + FADH2 (R03857, EC 1.3.3.6, 1.3.8.7, 1.3.8.8). Catalysed by acyl-CoA oxidase: ACOX1, ACOX3; acyl-CoA dehydrogenase: ACADM, 123465897; long-chain-acyl-CoA dehydrogenase: ACADL.
(10) 2-trans-Dodecenoyl-CoA <=> (S)-3-Hydroxydodecanoyl-CoA. (S)-3-Hydroxydodecanoyl-CoA <=> 2-trans-Dodecenoyl-CoA + H2O (R04170, EC 4.2.1.17). Catalysed by enoyl-CoA hydratase: ECHS1; enoyl-CoA hydratase / 3-hydroxyacyl-CoA dehydrogenase / 3,2-trans-enoyl-CoA isomerase: EHHADH; enoyl-CoA hydratase / long-chain 3-hydroxyacyl-CoA dehydrogenase: HADHA.
(11) (S)-3-Hydroxydodecanoyl-CoA <=> 3-Oxododecanoyl-CoA. (S)-3-Hydroxydodecanoyl-CoA + NAD+ <=> 3-Oxododecanoyl-CoA + NADH + H+ (R04741, EC 1.1.1.211, 1.1.1.35). Catalysed by 3-hydroxyacyl-CoA dehydrogenase: HADH; enoyl-CoA hydratase / 3-hydroxyacyl-CoA dehydrogenase / 3,2-trans-enoyl-CoA isomerase: EHHADH; enoyl-CoA hydratase / long-chain 3-hydroxyacyl-CoA dehydrogenase: HADHA.
(12) 3-Oxododecanoyl-CoA <=> Decanoyl-CoA + Acetyl-CoA. Decanoyl-CoA + Acetyl-CoA <=> CoA + 3-Oxododecanoyl-CoA (R04742, EC 2.3.1.16). Catalysed by acetyl-CoA acyltransferase 2: ACAA2; acetyl-CoA acyltransferase: HADHB; acetyl-CoA acyltransferase 1: ACAA1.
(13) Decanoyl-CoA => trans-Dec-2-enoyl-CoA. Decanoyl-CoA + FAD <=> trans-Dec-2-enoyl-CoA + FADH2 (R04754, EC 1.3.3.6, 1.3.8.7, 1.3.8.8). Catalysed by acyl-CoA oxidase: ACOX1, ACOX3; acyl-CoA dehydrogenase: ACADM, 123465897; long-chain-acyl-CoA dehydrogenase: ACADL.
(14) trans-Dec-2-enoyl-CoA <=> (S)-Hydroxydecanoyl-CoA. (S)-Hydroxydecanoyl-CoA <=> trans-Dec-2-enoyl-CoA + H2O (R04744, EC 4.2.1.17). Catalysed by enoyl-CoA hydratase: ECHS1; enoyl-CoA hydratase / 3-hydroxyacyl-CoA dehydrogenase / 3,2-trans-enoyl-CoA isomerase: EHHADH; enoyl-CoA hydratase / long-chain 3-hydroxyacyl-CoA dehydrogenase: HADHA.
(15) (S)-Hydroxydecanoyl-CoA <=> 3-Oxodecanoyl-CoA. (S)-Hydroxydecanoyl-CoA + NAD+ <=> 3-Oxodecanoyl-CoA + NADH + H+ (R04743, EC 1.1.1.211, 1.1.1.35). Catalysed by 3-hydroxyacyl-CoA dehydrogenase: HADH; enoyl-CoA hydratase / 3-hydroxyacyl-CoA dehydrogenase / 3,2-trans-enoyl-CoA isomerase: EHHADH; enoyl-CoA hydratase / long-chain 3-hydroxyacyl-CoA dehydrogenase: HADHA.
(16) 3-Oxodecanoyl-CoA <=> Octanoyl-CoA + Acetyl-CoA. Octanoyl-CoA + Acetyl-CoA <=> CoA + 3-Oxodecanoyl-CoA (R03778, EC 2.3.1.16). Catalysed by acetyl-CoA acyltransferase 2: ACAA2; acetyl-CoA acyltransferase: HADHB; acetyl-CoA acyltransferase 1: ACAA1.
(17) Octanoyl-CoA => trans-Oct-2-enoyl-CoA. Octanoyl-CoA + FAD <=> trans-Oct-2-enoyl-CoA + FADH2 (R03777, EC 1.3.3.6, 1.3.8.7, 1.3.8.8). Catalysed by acyl-CoA oxidase: ACOX1, ACOX3; acyl-CoA dehydrogenase: ACADM, 123465897; long-chain-acyl-CoA dehydrogenase: ACADL.
(18) trans-Oct-2-enoyl-CoA <=> (S)-3-Hydroxyoctanoyl-CoA. (S)-3-Hydroxyoctanoyl-CoA <=> trans-Oct-2-enoyl-CoA + H2O (R04746, EC 4.2.1.17). Catalysed by enoyl-CoA hydratase: ECHS1; enoyl-CoA hydratase / 3-hydroxyacyl-CoA dehydrogenase / 3,2-trans-enoyl-CoA isomerase: EHHADH; enoyl-CoA hydratase / long-chain 3-hydroxyacyl-CoA dehydrogenase: HADHA.
(19) (S)-3-Hydroxyoctanoyl-CoA <=> 3-Oxooctanoyl-CoA. (S)-3-Hydroxyoctanoyl-CoA + NAD+ <=> 3-Oxooctanoyl-CoA + NADH + H+ (R04745, EC 1.1.1.211, 1.1.1.35). Catalysed by 3-hydroxyacyl-CoA dehydrogenase: HADH; enoyl-CoA hydratase / 3-hydroxyacyl-CoA dehydrogenase / 3,2-trans-enoyl-CoA isomerase: EHHADH; enoyl-CoA hydratase / long-chain 3-hydroxyacyl-CoA dehydrogenase: HADHA.
(20) 3-Oxooctanoyl-CoA <=> Hexanoyl-CoA + Acetyl-CoA. Hexanoyl-CoA + Acetyl-CoA <=> CoA + 3-Oxooctanoyl-CoA (R04747, EC 2.3.1.16). Catalysed by acetyl-CoA acyltransferase 2: ACAA2; acetyl-CoA acyltransferase: HADHB; acetyl-CoA acyltransferase 1: ACAA1.
(21) Hexanoyl-CoA => trans-Hex-2-enoyl-CoA. Hexanoyl-CoA + FAD <=> trans-Hex-2-enoyl-CoA + FADH2 (R04751, EC 1.3.3.6, 1.3.8.1, 1.3.8.5, 1.3.8.7, 1.3.8.8). Catalysed by acyl-CoA oxidase: ACOX1, ACOX3; butyryl-CoA dehydrogenase: ACADS (102390388); acyl-CoA dehydrogenase: ACADM, 123465897; long-chain-acyl-CoA dehydrogenase: ACADL; short-chain 2-methylacyl-CoA dehydrogenase: ACADSB (102397738).
(22) trans-Hex-2-enoyl-CoA <=> (S)-Hydroxyhexanoyl-CoA. (S)-Hydroxyhexanoyl-CoA <=> trans-Hex-2-enoyl-CoA + H2O (R04749, EC 4.2.1.17). Catalysed by enoyl-CoA hydratase: ECHS1; enoyl-CoA hydratase / 3-hydroxyacyl-CoA dehydrogenase / 3,2-trans-enoyl-CoA isomerase: EHHADH; enoyl-CoA hydratase / long-chain 3-hydroxyacyl-CoA dehydrogenase: HADHA.
(23) (S)-Hydroxyhexanoyl-CoA <=> 3-Oxohexanoyl-CoA. (S)-Hydroxyhexanoyl-CoA + NAD+ <=> 3-Oxohexanoyl-CoA + NADH + H+ (R04748, EC 1.1.1.211, 1.1.1.35). Catalysed by 3-hydroxyacyl-CoA dehydrogenase: HADH; enoyl-CoA hydratase / 3-hydroxyacyl-CoA dehydrogenase / 3,2-trans-enoyl-CoA isomerase: EHHADH; enoyl-CoA hydratase / long-chain 3-hydroxyacyl-CoA dehydrogenase: HADHA.
(24) 3-Oxohexanoyl-CoA <=> Butanoyl-CoA + Acetyl-CoA. Acetyl-CoA + Butanoyl-CoA <=> CoA + 3-Oxohexanoyl-CoA (R01177, EC 2.3.1.16, 2.3.1.9). Catalysed by acetyl-CoA C-acetyltransferase: ACAT1 (102398030), ACAT2 (102405042); acetyl-CoA acyltransferase 2: ACAA2; acetyl-CoA acyltransferase: HADHB; acetyl-CoA acyltransferase 1: ACAA1.
(25) Butanoyl-CoA => Crotonoyl-CoA. Butanoyl-CoA + FAD <=> FADH2 + Crotonoyl-CoA (R01175, EC 1.3.3.6, 1.3.8.1, 1.3.8.7). Catalysed by acyl-CoA oxidase: ACOX1, ACOX3; butyryl-CoA dehydrogenase: ACADS; acyl-CoA dehydrogenase: ACADM, 123465897; short-chain 2-methylacyl-CoA dehydrogenase: ACADSB.
(26) Crotonoyl-CoA <=> (S)-3-Hydroxybutanoyl-CoA. (S)-3-Hydroxybutanoyl-CoA <=> Crotonoyl-CoA + H2O (R03026, EC 4.2.1.17). Catalysed by enoyl-CoA hydratase: ECHS1; enoyl-CoA hydratase / 3-hydroxyacyl-CoA dehydrogenase / 3,2-trans-enoyl-CoA isomerase: EHHADH; enoyl-CoA hydratase / long-chain 3-hydroxyacyl-CoA dehydrogenase: HADHA.
(27) (S)-3-Hydroxybutanoyl-CoA <=> Acetoacetyl-CoA. (S)-3-Hydroxybutanoyl-CoA + NAD+ <=> Acetoacetyl-CoA + NADH + H+ (R01975, EC 1.1.1.35). Catalysed by 3-hydroxyacyl-CoA dehydrogenase: HADH; enoyl-CoA hydratase / 3-hydroxyacyl-CoA dehydrogenase / 3,2-trans-enoyl-CoA isomerase: EHHADH.
(28) Acetoacetyl-CoA <=> Acetyl-CoA. 2 Acetyl-CoA <=> CoA + Acetoacetyl-CoA (R00238, EC 2.3.1.16, 2.3.1.9). Catalysed by acetyl-CoA C-acetyltransferase: ACAT1, ACAT2; acetyl-CoA acyltransferase 2: ACAA2; acetyl-CoA acyltransferase: HADHB; acetyl-CoA acyltransferase 1: ACAA1.

[Further reactions]
  Hexadecanoic acid <=> Palmitoyl-CoA. ATP + Hexadecanoic acid + CoA <=> AMP + Palmitoyl-CoA + Diphosphate (R01280, EC 6.2.1.3). Catalysed by long-chain-fatty-acid---CoA ligase: ACSL5 (102389907), ACSL6 (102400078), ACSL4 (102402977), ACSL3 (102410401), ACSL1 (102414095); long-chain-fatty-acid---CoA ligase: ACSBG1 (102389841), ACSBG2 (102413850).
  L-Palmitoylcarnitine => Palmitoyl-CoA. Palmitoyl-CoA + L-Carnitine <=> CoA + L-Palmitoylcarnitine (R01923, EC 2.3.1.21). Catalysed by carnitine O-palmitoyltransferase 1, liver isoform: CPT1A (102399372); carnitine O-palmitoyltransferase 2: CPT2 (102411862); carnitine O-palmitoyltransferase 1, muscle isoform: CPT1B (102390030); carnitine O-palmitoyltransferase 1, brain isoform: CPT1C (102394789).
  Glutaryl-CoA => Crotonoyl-CoA. Glutaryl-CoA + FAD <=> FADH2 + Crotonoyl-CoA + CO2 (R02487, EC 1.3.8.6). Catalysed by glutaryl-CoA dehydrogenase: GCDH (102414256).
  cis,cis-3,6-Dodecadienoyl-CoA <=> trans,cis-Lauro-2,6-dienoyl-CoA (R04756, EC 5.3.3.8). Catalysed by enoyl-CoA hydratase / 3-hydroxyacyl-CoA dehydrogenase / 3,2-trans-enoyl-CoA isomerase: EHHADH; Delta3-Delta2-enoyl-CoA isomerase: ECI1 (102413027); Delta3-Delta2-enoyl-CoA isomerase: ECI2 (102407996).
  Primary alcohol <=> Aldehyde. Primary alcohol + NAD+ <=> Aldehyde + NADH + H+ (R00623, EC 1.1.1.1). Catalysed by S-(hydroxymethyl)glutathione dehydrogenase / alcohol dehydrogenase: 102407124; alcohol dehydrogenase 1/7: ADH1C (102408659), 102408967; alcohol dehydrogenase 6: ADH6 (102407762); alcohol dehydrogenase 4: ADH4 (102407428).
  Aldehyde <=> Fatty acid. Aldehyde + NAD+ + H2O <=> Fatty acid + NADH + H+ (R00631, EC 1.2.1.3). Catalysed by aldehyde dehydrogenase (NAD+): ALDH2 (102400085), ALDH3A2 (102400160), ALDH16A1 (102403130), ALDH1B1 (102408222); aldehyde dehydrogenase family 9 member A1: ALDH9A1 (102402462); aldehyde dehydrogenase family 7 member A1: ALDH7A1 (102391870).
  Fatty acid => omega-Hydroxy fatty acid. Fatty acid + Oxygen + [Reduced NADPH---hemoprotein reductase] <=> omega-Hydroxy fatty acid + [Oxidized NADPH---hemoprotein reductase] + H2O (R01348, EC 1.14.14.80). Catalysed by long-chain fatty acid omega-monooxygenase: 102410846; long-chain fatty acid omega-monooxygenase: 102406283, 102409965, 102414760.

This pathway is Fatty acid degradation - Bubalus bubalis (water buffalo).
KEGG pathway bbub00071
Class: Metabolism > Lipid metabolism

[Modules complete in this genome]
  beta-Oxidation, acyl-CoA synthesis (M00086)
  beta-Oxidation (M00087)
